Alpha-ribazole biosynthesis in Hirschia baltica ATCC 49814

Class: Nucleoside biosynthesis. Proteins placed by automatic annotation (unreviewed entries).

Sub-pathway: alpha-ribazole from 5,6-dimethylbenzimidazole
Step 1 of 2: nicotinate-nucleotide--dimethylbenzimidazole phosphoribosyltransferase (EC 2.4.2.21). Genes: Hbal_1436 (C6XJ31), cobT (Hbal_2151, C6XM00)
  5,6-dimethylbenzimidazole + nicotinate beta-D-ribonucleotide = alpha-ribazole 5'-phosphate + nicotinate + H(+) [RHEA:11196]
